A KEGG organism pathway
Organism: Puntigrus tetrazona (Sumatra barb) (Eukaryotes > Animals > Fishes > Cypriniformes)
Derived from the reference map by orthology, which does not show that the pathway is active here.

## Genes
  pole3 (122345151): DNA polymerase epsilon subunit 3 [K02326; EC 2.7.7.7]
  ruvbl1 (122346681): ruvB-like 1 [K04499; EC 5.6.2.4]
  uchl5 (122327847): ubiquitin carboxyl-terminal hydrolase isozyme L5 [K05610; EC 3.4.19.12]
  actb2 (122334390): actin, cytoplasmic 2 [K05692]
  actb1 (122347056): actin, cytoplasmic 1 [K05692]
  hdac1 (122323829): histone deacetylase 1 isoform X1 [K06067; EC 3.5.1.98]
  122355373: transformation\/transcription domain-associated protein isoform X1 [K08874]
  yy1b (122324652): transcriptional repressor protein YY1b isoform X1 [K09201]
  yy1a (122361713): transcriptional repressor protein YY1a [K09201]
  rbbp4 (122323985): histone-binding protein RBBP4 [K10752]
  rbbp7 (122354084): histone-binding protein RBBP7 isoform X1 [K10752]
  122326628: core histone macro-H2A.1 isoform X1 [K11251]
  122330840: histone H2A [K11251]
  122330841: histone H2A [K11251]
  122330842: histone H2A [K11251]
  122330843: histone H2A [K11251]
  122330844: histone H2A [K11251]
  122330845: histone H2A [K11251]
  122330846: histone H2A [K11251]
  122330847: histone H2A [K11251]
  122330848: histone H2A [K11251]
  122330849: histone H2A [K11251]
  122330850: histone H2A-like [K11251]
  122330851: histone H2A-like [K11251]
  122333697: histone H2A.Z [K11251]
  122345384: histone H2A.V isoform X1 [K11251]
  122345867: histone H2AX [K11251]
  122348019: histone H2A.Z-like [K11251]
  122348879: histone H2A-like [K11251]
  122348880: histone H2A-like [K11251]
  122348881: histone H2A-like [K11251]
  122348882: histone H2A-like [K11251]
  122349188: histone H2A [K11251]
  122349718: histone H2A [K11251]
  122351178: late histone H2A.2.2 [K11251]
  122352761: histone H2A [K11251]
  122356972: core histone macro-H2A.2 [K11251]
  kat5b (122344915): histone acetyltransferase KAT5b isoform X1 [K11304; EC 2.3.1.48]
  kat5a (122345548): histone acetyltransferase KAT5a isoform X1 [K11304; EC 2.3.1.48]
  ing3 (122343404): inhibitor of growth protein 3 isoform X1 [K11319]
  ep400 (122350255): E1A-binding protein p400 isoform X1 [K11320; EC 5.6.2.-]
  brd8a (122326159): bromodomain-containing protein 8 [K11321]
  122358217: bromodomain-containing protein 8-like [K11321]
  epc2 (122351481): enhancer of polycomb homolog 2 isoform X1 [K11322]
  epc1a (122355558): enhancer of polycomb homolog 1 isoform X1 [K11322]
  epc1b (122356809): enhancer of polycomb homolog 1b isoform X1 [K11322]
  dmap1 (122351118): DNA methyltransferase 1-associated protein 1 [K11324]
  ruvbl2 (122344725): ruvB-like 2 [K11338; EC 5.6.2.3]
  morf4l1 (122323182): mortality factor 4-like protein 1 isoform X1 [K11339]
  actl6a (122347436): actin-like protein 6A [K11340]
  yeats4 (122342447): YEATS domain-containing protein 4 isoform X1 [K11341]
  122328332: LOW QUALITY PROTEIN: MRG\/MORF4L-binding protein-like [K11343]
  mrgbp (122329294): MRG\/MORF4L-binding protein isoform X1 [K11343]
  meaf6 (122323910): chromatin modification-related protein MEAF6 isoform X1 [K11344]
  mbd2 (122345731): methyl-CpG-binding domain protein 2 isoform X1 [K11590]
  mbd3a (122324521): methyl-CpG-binding domain protein 3a isoform X1 [K11591]
  mbd3b (122327742): methyl-CpG-binding domain protein 3b isoform X1 [K11591]
  chd3 (122349253): chromodomain-helicase-DNA-binding protein 3 isoform X1 [K11642; EC 5.6.2.-]
  chd4a (122323913): chromodomain-helicase-DNA-binding protein 4a isoform X1 [K11643; EC 5.6.2.-]
  chd4b (122360197): chromodomain-helicase-DNA-binding protein 4 isoform X1 [K11643; EC 5.6.2.-]
  122333332: transcription activator BRG1 isoform X1 [K11647; EC 5.6.2.-]
  122342014: transcription activator BRG1 isoform X1 [K11647; EC 5.6.2.-]
  smarca2 (122348514): probable global transcription activator SNF2L2 isoform X1 [K11647; EC 5.6.2.-]
  smarcb1b (122326939): LOW QUALITY PROTEIN: SWI\/SNF-related matrix-associated actin-dependent regulator of chromatin subfamily B member 1b [K11648]
  smarcb1a (122350545): SWI\/SNF-related matrix-associated actin-dependent regulator of chromatin subfamily B member 1-A isoform X1 [K11648]
  smarcc1b (122323316): LOW QUALITY PROTEIN: SWI\/SNF complex subunit SMARCC1b [K11649]
  smarcc2 (122347431): SWI\/SNF complex subunit SMARCC2 [K11649]
  smarcc1a (122360410): SWI\/SNF complex subunit SMARCC1 isoform X1 [K11649]
  smarcd1 (122327348): SWI\/SNF-related matrix-associated actin-dependent regulator of chromatin subfamily D member 1 [K11650]
  smarcd3a (122328521): SWI\/SNF-related matrix-associated actin-dependent regulator of chromatin subfamily D member 3 isoform X1 [K11650]
  smarcd3b (122349573): SWI\/SNF-related matrix-associated actin-dependent regulator of chromatin subfamily D member 3b isoform X1 [K11650]
  smarcd2 (122355635): SWI\/SNF-related matrix-associated actin-dependent regulator of chromatin subfamily D member 2 [K11650]
  smarce1 (122341683): SWI\/SNF-related matrix-associated actin-dependent regulator of chromatin subfamily E member 1 isoform X1 [K11651]
  actl6b (122334625): actin-like protein 6B isoform X1 [K11652]
  arid1ab (122324181): AT-rich interactive domain-containing protein 1A [K11653]
  arid1b (122324538): AT-rich interactive domain-containing protein 1B isoform X1 [K11653]
  arid1aa (122360519): LOW QUALITY PROTEIN: AT-rich interactive domain-containing protein 1A [K11653]
  smarca5 (122351509): LOW QUALITY PROTEIN: SWI\/SNF-related matrix-associated actin-dependent regulator of chromatin subfamily A member 5 [K11654; EC 5.6.2.-]
  baz1a (122361924): bromodomain adjacent to zinc finger domain protein 1A isoform X1 [K11655]
  chrac1 (122323577): chromatin accessibility complex protein 1 [K11656]
  rsf1b.1 (122331791): remodeling and spacing factor 1 isoform X1 [K11657]
  rsf1a (122362928): remodeling and spacing factor 1 [K11657]
  baz1b (122362823): tyrosine-protein kinase BAZ1B isoform X1 [K11658]
  mta2 (122348640): metastasis-associated protein MTA2 [K11660]
  mta3 (122355476): metastasis-associated protein MTA3 isoform X1 [K11660]
  mta1 (122362092): metastasis-associated protein MTA1 [K11660]
  122355327: helicase SRCAP isoform X1 [K11661; EC 5.6.2.-]
  actr6 (122330453): actin-related protein 6 [K11662]
  znhit1 (122344803): zinc finger HIT domain-containing protein 1 isoform X1 [K11663]
  vps72a (122335194): LOW QUALITY PROTEIN: vacuolar protein sorting 72 homolog a [K11664]
  vps72b (122359989): vacuolar protein sorting-associated protein 72 homolog [K11664]
  ino80 (122324417): chromatin-remodeling ATPase INO80 isoform X1 [K11665; EC 5.6.2.-]
  ino80b (122348845): LOW QUALITY PROTEIN: INO80 complex subunit B [K11666]
  ino80c (122360492): INO80 complex subunit C isoform X1 [K11667]
  ino80db (122346638): INO80 complex subunit D-B [K11668]
  ino80da (122351440): INO80 complex subunit D [K11668]
  ino80e (122360759): INO80 complex subunit E isoform X1 [K11669]
  tfpt (122360514): TCF3 fusion partner [K11670]
  nfrkb (122326372): nuclear factor related to kappa-B-binding protein [K11671]
  actr5 (122352135): actin-related protein 5 [K11672]
  actr8 (122335505): actin-related protein 8 isoform X1 [K11673]
  mcrs1 (122354121): microspherule protein 1 isoform X1 [K11674]
  brd7 (122349412): bromodomain-containing protein 7 [K11723]
  smarca1 (122345697): probable global transcription activator SNF2L1 isoform X1 [K11727; EC 5.6.2.-]
  bptf (122330787): LOW QUALITY PROTEIN: nucleosome-remodeling factor subunit BPTF [K11728]
  pbrm1l (122346443): polybromo 1, like isoform X1 [K11757]
  122353826: protein polybromo-1-like isoform X1 [K11757]
  arid2 (122333228): AT-rich interactive domain-containing protein 2 [K11765]
  dpf2 (122345627): zinc finger protein ubi-d4 isoform X1 [K13196]
  dpf2l (122357956): D4, zinc and double PHD fingers family 2, like [K13196]
  baz2a (122328473): bromodomain adjacent to zinc finger domain protein 2A isoform X1 [K15224]
  ss18 (122325405): protein SSXT [K15623]
  122342771: calcium-responsive transactivator-like isoform X1 [K15623]
  brd9 (122360304): bromodomain-containing protein 9 isoform X1 [K22184]
  phf10 (122334010): PHD finger protein 10 isoform X1 [K22197]
  dpf3 (122324709): zinc finger protein DPF3 isoform X1 [K22198]
  dpf1 (122359032): zinc finger protein neuro-d4 isoform X1 [K22198]
  gatad2b (122323684): transcriptional repressor p66-beta [K23194]
  gatad2ab (122327782): GATA zinc finger domain containing 2Ab isoform X1 [K23194]
  122361978: transcriptional repressor p66-alpha-like isoform X1 [K23194]
  phf6 (122358284): LOW QUALITY PROTEIN: PHD finger protein 6 [K23310]
  zgc:92664 (122348654): chromatin complexes subunit BAP18 isoform X1 [K23406]
  bacc1 (122352607): chromatin complexes subunit BAP18 [K23406]
  122333711: B-cell CLL\/lymphoma 7 protein family member A-like isoform X1 [K25605]
  bcl7a (122345630): B-cell CLL\/lymphoma 7 protein family member A [K25605]
  bcl7ba (122352978): B-cell CLL\/lymphoma 7 protein family member B-A [K25605]
  bcl7bb (122362824): B-cell CLL\/lymphoma 7 protein family member B-B [K25605]
  bicra (122362921): BRD4-interacting chromatin-remodeling complex-associated protein isoform X1 [K25612]
  bicral (122355383): BRD4-interacting chromatin-remodeling complex-associated protein-like isoform X1 [K25613]
  122330988: cat eye syndrome critical region protein 2 [K25830]
  baz2ba (122346700): bromodomain adjacent to zinc finger domain protein 2B isoform X1 [K26167]
  122351756: LOW QUALITY PROTEIN: bromodomain adjacent to zinc finger domain protein 2B-like [K26167]
  122333740: cyclin-dependent kinase 2-associated protein 1 isoform X1 [K26454]
  cdk2ap2 (122332755): cyclin-dependent kinase 2-associated protein 2 [K26455]

The pathway described above: ATP-dependent chromatin remodeling - Puntigrus tetrazona (Sumatra barb)
KEGG pathway ptet03082
Class: Genetic Information Processing > Chromosome
